ECM-receptor interaction - Megalopta genalis
KEGG pathway mgen04512
Organism: Megalopta genalis (Eukaryotes > Animals > Insects > Hymenoptera)
Derived from the reference map by orthology, which does not show that the pathway is active here.
Class: Environmental Information Processing > Signaling molecules and interaction

## Interactions and regulation (reference wiring, genes placed by orthology)
- Col4a1 group (Col4a1, 117220630 [COL2A], 117223275 [COL4A], 117225756 [COL4A], 117221218 [COL9A]) activates mys/117229200 [ITGB1].
- LanB2/LanB1/LanA activates mys/117229200 [ITGB1].
- Col4a1 group activates mys/117229200 [ITGB1].
- LanB2/LanB1/LanA activates mys/117229200 [ITGB1].
- LanB2/LanB1/LanA activates mys/117229200 [ITGB1].
- Tsp/117228156 [THBS2S] activates mys/117229200 [ITGB1].
- Col4a1 group activates mys/117229200 [ITGB1].
- Col4a1 group activates mys/117229200 [ITGB1].
- LanB2/LanB1/LanA activates mys/117229200 [ITGB1].
- LanB2/LanB1/LanA activates 117219912 [SV2] group (117219912 [SV2], 117224197 [SV2], 117224371 [SV2], 117226245 [SV2], 117228086 [SV2]).
- Col4a1 group activates mys/117229200 [ITGB1].
- Col4a1 group activates mys/117229200 [ITGB1].
- LanB2/LanB1/LanA activates mys/117229200 [ITGB1].
- LanB2/LanB1/LanA activates 117218790 [DAG1].
- 117219778 [AGRN] activates 117218790 [DAG1].
- LanB2/LanB1/LanA activates the complex of mew + mys/117229200 [ITGB1].

## Genes
- 117220630: collagen alpha-1(I) chain-like [K19719]
- Col4a1 (117223274): collagen alpha-1(IV) chain [K06237]
- 117223275: collagen alpha-5(IV) chain-like [K06237]
- 117225756: collagen alpha-5(IV) chain-like isoform X1 [K06237]
- 117221218: collagen alpha-2(IX) chain-like isoform X1 [K08131]
- LanA (117222405): laminin subunit alpha [K06240]
- LanB1 (117219118): laminin subunit beta-1 isoform X1 [K05636]
- LanB2 (117218614): laminin subunit gamma-1 isoform X1 [K05635]
- Tsp (117228155): cartilage oligomeric matrix protein-like [K04659]
- 117228156: cartilage oligomeric matrix protein-like isoform X1 [K04659]
- 117219778: agrin-like isoform X1 [K06254]
- 117229172: integrin alpha-PS3-like [K06483]
- mew (117219749): integrin alpha-PS1 [K06583]
- mys (117225515): integrin beta-PS [K05719]
- 117229200: integrin beta-PS-like [K05719]
- 117219912: synaptic vesicle glycoprotein 2C-like [K06258]
- 117224197: synaptic vesicle glycoprotein 2A-like isoform X1 [K06258]
- 117224371: synaptic vesicle glycoprotein 2C-like [K06258]
- 117226245: synaptic vesicle glycoprotein 2B-like isoform X1 [K06258]
- 117228086: synaptic vesicle glycoprotein 2B [K06258]
- 117218790: dystroglycan isoform X1 [K06265]
